Glutathione metabolism in unclassified Catabacter (metagenomic species pangenome msp_1400)
Subsystem of Gut microbiome atlas model msp_1400, a genome-scale metabolic model of unclassified Catabacter (metagenomic species pangenome msp_1400). It holds 4 reactions.
The model file names no subsystems; reactions are grouped by the subsystem or pathway that their identifiers have in BiGG, VMH, KEGG or MetaCyc, so a group may be only a fragment of its pathway.

1. glutathione hydralase (periplasmic), EC 2.3.2.2, 3.4.11.4
   H2O + GSH ⇌ L-Glutamate + Cys-Gly  (cytosol)

2. membrane alanyl aminopeptidase, EC 3.4.11.2, 3.4.11.1, 3.4.11.23, 3.4.13.3
   H2O + Cys-Gly ⇌ Glycine + L-Cysteine  (cytosol)

3. 2'-deoxyribonucleoside-diphosphate:tryparedoxin-disulfide, EC 1.17.4.1
   H2O + 2'-Deoxyribonucleoside diphosphate + Tryparedoxin disulfide → 2 H+ + Ribonucleoside diphosphate + Tryparedoxin  (cytosol)

4. 2'-deoxyribonucleoside-diphosphate:trypanothione-disulfide, EC 1.17.4.1
   TSH + Ribonucleoside diphosphate → H2O + TSST + 2'-Deoxyribonucleoside diphosphate  (cytosol)